Organism: Acidaminobacter hydrogenoformans DSM 2784. Proteins placed by automatic annotation (unreviewed entries).

Sub-pathway: UDP-alpha-D-glucuronate from UDP-alpha-D-glucose
Step 1 of 1: UDP-glucose 6-dehydrogenase (EC 1.1.1.22). Genes: SAMN03080599_02784 (A0A1G5S5J0)
  UDP-alpha-D-glucose + 2 NAD(+) + H2O = UDP-alpha-D-glucuronate + 2 NADH + 3 H(+) [RHEA:23596]

Pathway: UDP-alpha-D-glucuronate biosynthesis (nucleotide-sugar biosynthesis) in Acidaminobacter hydrogenoformans DSM 2784.
